# Xylene degradation - Desulfuromonas soudanensis
KEGG pathway des00622
Organism: Desulfuromonas soudanensis (Prokaryotes > Bacteria > Thermodesulfobacteriota > Desulfuromonas)
Derived from the reference map by orthology, which does not show that the pathway is active here.
Class: Metabolism > Xenobiotics biodegradation and metabolism

## Reactions
4-Methylcatechol => 2-Hydroxy-5-methyl-cis,cis-muconic semialdehyde. 4-Methylcatechol + Oxygen <=> 2-Hydroxy-5-methyl-cis,cis-muconic semialdehyde (R05295, EC 1.13.11.2). Catalysed by catechol 2,3-dioxygenase: DSOUD_3121.
2-Hydroxy-5-methyl-cis,cis-muconate <=> 2-Oxo-5-methyl-cis-muconate (R05389, EC 5.3.2.6). Catalysed by 4-oxalocrotonate tautomerase: DSOUD_1426, DSOUD_1525, DSOUD_3303.
2,3-Dihydroxytoluene => 2-Hydroxy-6-keto-2,4-heptadienoate. 2,3-Dihydroxytoluene + Oxygen <=> 2-Hydroxy-6-keto-2,4-heptadienoate (R04089, EC 1.13.11.2). Catalysed by catechol 2,3-dioxygenase: DSOUD_3121.
